Valine, leucine, and isoleucine metabolism in Capnocytophaga ochracea str Holt 25
Subsystem of AGORA2 Capnocytophaga ochracea str Holt 25, a genome-scale metabolic model of Capnocytophaga ochracea str Holt 25, version 2.01. It holds 21 reactions and 11 genes.

1. (S)-2-methylbutanoyl-CoA:enzyme N6-(dihydrolipoyl)lysine S-(2-methylbutanoyl)transferase (2MEBCOADH), EC 2.3.1.168
   2-methylbutanoyl-CoA(4-) + dihydrolipoamide <=> S-(2-Methylbutanoyl)-dihydrolipoamide + CoA  (cytosol)
   Genes: HMPREF1319_RS00475

2. 3-methylbutanoyl-CoA:enzyme N6-(dihydrolipoyl)lysine (3MEBCOADH), EC 2.3.1.168
   dihydrolipoamide + Isovaleryl-CoA <=> S-(2-Methylbutanoyl)-dihydrolipoamide + CoA  (cytosol)
   Genes: HMPREF1319_RS00475

3. LPAMMBT2, EC 1.2.4.4
   2-Methyl-1-hydroxybutyl-TPP + lipoamide <=> S-(2-Methylbutanoyl)-dihydrolipoamide + Thiamine diphosphate  (cytosol)
   Genes: HMPREF1319_RS07300 and HMPREF1319_RS07300

4. Branched-chain alpha-keto acid dehydrogenase, E1 component, beta subunit (EC 1.2.4.4) (3MOBDC2)
   3-methyl-2-oxobutanoate + H+ + Thiamine diphosphate => 2-Methyl-1-hydroxypropyl-TPP + CO2  (cytosol)
   Genes: HMPREF1319_RS07300 and HMPREF1319_RS07300

5. LPAMMPT, EC 1.2.4.4
   2-Methyl-1-hydroxypropyl-TPP + lipoamide <=> S-(2-Methylpropanoyl)-dihydrolipoamide + Thiamine diphosphate  (cytosol)
   Genes: HMPREF1319_RS07300 and HMPREF1319_RS07300

6. 2-methylpropanoyl-coa[c]:enzyme N6-(dihydrolipoyl)lysine (DHLCOALT), EC 2.3.1.168
   dihydrolipoamide + isobutyryl-CoA(4-) <=> S-(2-Methylpropanoyl)-dihydrolipoamide + CoA  (cytosol)
   Genes: HMPREF1319_RS00475

7. 3 methyl 2 oxopentanoate decarboxylase (3MOPDC2), EC 1.2.4.4
   3-methyl-2-oxopentanoate + H+ + Thiamine diphosphate => 2-Methyl-1-hydroxybutyl-TPP + CO2  (cytosol)
   Genes: HMPREF1319_RS07300 and HMPREF1319_RS07300

8. 4-methyl-2-oxopentanoate decarboxylase (4MOPDC2), EC 1.2.4.4
   4-methyl-2-oxopentanoate + H+ + Thiamine diphosphate => 3-Methyl-1-hydroxybutyl-TPP + CO2  (cytosol)
   Genes: HMPREF1319_RS07300 and HMPREF1319_RS07300

9. LPAMMBT, EC 1.2.4.4
   3-Methyl-1-hydroxybutyl-TPP + lipoamide <=> S-(3-Methylbutanoyl)-dihydrolipoamide + Thiamine diphosphate  (cytosol)
   Genes: HMPREF1319_RS07300 and HMPREF1319_RS07300

10. pyruvatethiamin diphosphate acetaldehydetransferase (ACLS_a), EC 2.2.1.6
   H+ + Pyruvate + Thiamine diphosphate => CO2 + Hydroxy ethyl Thiamin diphosphate  (cytosol)
   Genes: HMPREF1319_RS06180 and HMPREF1319_RS03180

11. Lipoamide synthase (LPAMS), EC 1.2.4.1
   S-Acetyldihydrolipoamide + Thiamine diphosphate => Hydroxy ethyl Thiamin diphosphate + lipoamide  (cytosol)
   Genes: HMPREF1319_RS03180 and HMPREF1319_RS06180

12. (S)-2-methylbutanoyl-CoA:oxygen 2,3-oxidoreductase (ACOAD20), EC 1.3.8.1
   2 2-methylbutanoyl-CoA(4-) + O2 => 2 2-methylcrotonoyl-CoA(4-) + 2 H2O  (cytosol)
   Genes: HMPREF1319_RS02545

13. (2S)-alpha-Leucine 2,3-aminomutase (ALAM)
   L-leucine <=> (3R)-beta-Leucine  (cytosol)
   Genes: HMPREF1319_RS00715

14. 3 hydroxyisobutyrate dehydrogenase (HIBD), EC 1.1.1.31
   3-hydroxy-2-methylpropanoate + NAD+ => 2-methyl-3-oxopropanoate + H+ + NADH  (cytosol)
   Genes: WP_002671307.1 or WP_002671307.1

15. Isoleucine Transaminase (ILETA), EC 2.6.1.42
   2-Oxoglutarate + L-isoleucine <=> 3-methyl-2-oxopentanoate + L-glutamate  (cytosol)
   Genes: 1125719.3.1900_18.peg

16. Leucine Transaminase (LEUTA), EC 2.6.1.42, 2.6.1.6, 2.6.1.67
   2-Oxoglutarate + L-leucine <=> 4-methyl-2-oxopentanoate + L-glutamate  (cytosol)
   Genes: 1125719.3.1900_18.peg

17. Valine Transaminase (VALTA), EC 2.6.1.42, 2.6.1.6
   2-Oxoglutarate + L-valine <=> 3-methyl-2-oxobutanoate + L-glutamate  (cytosol)
   Genes: 1125719.3.1900_18.peg

18. Leucine oxidation by gut bacteria (LEUO)
   2 H2O + 3 L-leucine => CO2 + 2 Isocaproate + Isovalerate, 3-Methylbutanoate + 3 Ammonium  (cytosol)

19. Methylcrotonyl-CoA carboxylase (MCCCr), EC 6.4.1.4
   3-methylbut-2-enoyl-CoA(4-) + ATP + Bicarbonate <=> trans-3-methylglutaconyl-CoA(5-) + ADP + H+ + phosphate  (cytosol)
   Genes: HMPREF1319_RS10340 and unknown gene

20. (S)-3-Hydroxy-3-methylglutaryl-CoA hydro-lyase (MGCOAH), EC 4.2.1.18
   Hydroxymethylglutaryl-CoA <=> trans-3-methylglutaconyl-CoA(5-) + H2O  (cytosol)
   Genes: HMPREF1319_RS11270 or HMPREF1319_RS11270

21. (2R,3S)-2-methylmalyl-CoA hydro-lyase (2-methylfumaryl-CoA-forming) (MMCOAHL)
   L-erythro-3-Methylmalyl-CoA <=> H2O + H+ + Mesaconyl-CoA  (cytosol)
   Genes: WP_002672737.1

Genes: HMPREF1319_RS00475, HMPREF1319_RS07300, HMPREF1319_RS06180, HMPREF1319_RS03180, HMPREF1319_RS02545, HMPREF1319_RS00715, WP_002671307.1, 1125719.3.1900_18.peg, HMPREF1319_RS10340, HMPREF1319_RS11270, WP_002672737.1